Organism: Lysinibacillus composti. Proteins placed by automatic annotation (unreviewed entries).

Sub-pathway: L-histidine from 5-phospho-alpha-D-ribose 1-diphosphate
Step 1 of 9: ATP phosphoribosyltransferase (EC 2.4.2.17). Genes: hisG (EBB45_10115, A0A3N9UEF2)
  1-(5-phospho-beta-D-ribosyl)-ATP + diphosphate = 5-phospho-alpha-D-ribose 1-diphosphate + ATP [RHEA:18473]
Step 3 of 9: phosphoribosyl-AMP cyclohydrolase (EC 3.5.4.19); phosphoribosyl-ATP diphosphatase (EC 3.6.1.31). Genes: hisI (EBB45_10090, A0A3N9URR4)
  1-(5-phospho-beta-D-ribosyl)-5'-AMP + H2O = 1-(5-phospho-beta-D-ribosyl)-5-[(5-phospho-beta-D-ribosylamino)methylideneamino]imidazole-4-carboxamide [RHEA:20049]
  1-(5-phospho-beta-D-ribosyl)-ATP + H2O = 1-(5-phospho-beta-D-ribosyl)-5'-AMP + diphosphate + H(+) [RHEA:22828]
Step 5 of 9: imidazole glycerol-phosphate synthase (EC 4.3.2.10). Genes: hisF (EBB45_10095, A0A3N9UEC9)
  5-[(5-phospho-1-deoxy-D-ribulos-1-ylimino)methylamino]-1-(5-phospho-beta-D-ribosyl)imidazole-4-carboxamide + L-glutamine = D-erythro-1-(imidazol-4-yl)glycerol 3-phosphate + 5-amino-1-(5-phospho-beta-D-ribosyl)imidazole-4-carboxamide + L-glutamate + H(+) [RHEA:24793]
Step 5 of 9: imidazole glycerol-phosphate synthase (EC 4.3.2.10); glutaminase (EC 3.5.1.2). Genes: hisH (EBB45_10100, A0A3N9UED4)
  5-[(5-phospho-1-deoxy-D-ribulos-1-ylimino)methylamino]-1-(5-phospho-beta-D-ribosyl)imidazole-4-carboxamide + L-glutamine = D-erythro-1-(imidazol-4-yl)glycerol 3-phosphate + 5-amino-1-(5-phospho-beta-D-ribosyl)imidazole-4-carboxamide + L-glutamate + H(+) [RHEA:24793]
  L-glutamine + H2O = L-glutamate + NH4(+) [RHEA:15889]
Step 6 of 9: imidazoleglycerol-phosphate dehydratase (EC 4.2.1.19). Genes: hisB (EBB45_10105, A0A3N9UE70)
  D-erythro-1-(imidazol-4-yl)glycerol 3-phosphate = 3-(imidazol-4-yl)-2-oxopropyl phosphate + H2O [RHEA:11040]
Step 7 of 9: histidinol-phosphate transaminase (EC 2.6.1.9). Genes: hisC (EBB45_11955, A0A3N9UD41)
  L-histidinol phosphate + 2-oxoglutarate = 3-(imidazol-4-yl)-2-oxopropyl phosphate + L-glutamate [RHEA:23744]
Step 8 of 9: histidinol-phosphatase (EC 3.1.3.15). Genes: hisJ (EBB45_03130, A0A3N9UKU9)
  L-histidinol phosphate + H2O = L-histidinol + phosphate [RHEA:14465]
Step 9 of 9: histidinol dehydrogenase (EC 1.1.1.23). Genes: hisD (EBB45_10110, A0A3N9UEA0)
  L-histidinol + 2 NAD(+) + H2O = L-histidine + 2 NADH + 3 H(+) [RHEA:20641]

Not placed at a step:
Other members. Genes: hisZ (EBB45_10120, A0A3N9UPY5)

Pathway: L-histidine biosynthesis (amino-acid biosynthesis) in Lysinibacillus composti.
